# Riboflavin metabolism - Sphingobacterium sp. DR205
KEGG pathway spdr00740
Organism: Sphingobacterium sp. DR205 (Prokaryotes > Bacteria > Bacteroidota > Sphingobacterium)
The steps and any description are KEGG's general ones. This genome's genes are matched to them by orthology.
Class: Metabolism > Metabolism of cofactors and vitamins

[Riboflavin biosynthesis, plants and bacteria, GTP => riboflavin/FMN/FAD (module M00125, complete in this genome)]
1. GTP => 2,5-Diamino-6-(5-phospho-D-ribosylamino)pyrimidin-4(3H)-one. GTP + 4 H2O <=> Formate + 2,5-Diamino-6-(5-phospho-D-ribosylamino)pyrimidin-4(3H)-one + 2 Orthophosphate (R00425, EC 3.5.4.25). Catalysed by GTP cyclohydrolase II: ribA (G6053_11205); 3,4-dihydroxy 2-butanone 4-phosphate synthase / GTP cyclohydrolase II: G6053_26220.
2. 2,5-Diamino-6-(5-phospho-D-ribosylamino)pyrimidin-4(3H)-one => 5-Amino-6-(5'-phosphoribosylamino)uracil. 2,5-Diamino-6-(5-phospho-D-ribosylamino)pyrimidin-4(3H)-one + H2O <=> 5-Amino-6-(5'-phosphoribosylamino)uracil + Ammonia (R03459, EC 3.5.4.26). Catalysed by diaminohydroxyphosphoribosylaminopyrimidine deaminase / 5-amino-6-(5-phosphoribosylamino)uracil reductase: ribD (G6053_09725).
3. 5-Amino-6-(5'-phosphoribosylamino)uracil => 5-Amino-6-(5'-phospho-D-ribitylamino)uracil. 5-Amino-6-(5'-phospho-D-ribitylamino)uracil + NADP+ <=> 5-Amino-6-(5'-phosphoribosylamino)uracil + NADPH + H+ (R03458, EC 1.1.1.193). Catalysed by diaminohydroxyphosphoribosylaminopyrimidine deaminase / 5-amino-6-(5-phosphoribosylamino)uracil reductase: ribD.
4. 5-Amino-6-(5'-phospho-D-ribitylamino)uracil => 5-Amino-6-(1-D-ribitylamino)uracil. 5-Amino-6-(5'-phospho-D-ribitylamino)uracil + H2O <=> 5-Amino-6-(1-D-ribitylamino)uracil + Orthophosphate (R07280, EC 3.1.3.104). Catalysed by FMN hydrolase / 5-amino-6-(5-phospho-D-ribitylamino)uracil phosphatase: G6053_20010.
5. New starting compound: D-Ribulose 5-phosphate => L-3,4-Dihydroxybutan-2-one 4-phosphate. D-Ribulose 5-phosphate <=> L-3,4-Dihydroxybutan-2-one 4-phosphate + Formate (R07281, EC 4.1.99.12). Catalysed by 3,4-dihydroxy 2-butanone 4-phosphate synthase: ribB (G6053_07515); 3,4-dihydroxy 2-butanone 4-phosphate synthase / GTP cyclohydrolase II: G6053_26220.
6. 5-Amino-6-(1-D-ribitylamino)uracil + L-3,4-Dihydroxybutan-2-one 4-phosphate => 6,7-Dimethyl-8-(D-ribityl)lumazine. 5-Amino-6-(1-D-ribitylamino)uracil + L-3,4-Dihydroxybutan-2-one 4-phosphate <=> 6,7-Dimethyl-8-(D-ribityl)lumazine + 2 H2O + Orthophosphate (R04457, EC 2.5.1.78). Catalysed by 6,7-dimethyl-8-ribityllumazine synthase: G6053_02100.
7. 6,7-Dimethyl-8-(D-ribityl)lumazine => Riboflavin. 2 6,7-Dimethyl-8-(D-ribityl)lumazine <=> Riboflavin + 5-Amino-6-(1-D-ribitylamino)uracil (R00066, EC 2.5.1.9). Catalysed by riboflavin synthase: G6053_19645.
8. Riboflavin => FMN. ATP + Riboflavin <=> ADP + FMN (R00549, EC 2.7.1.26). Catalysed by riboflavin kinase / FMN adenylyltransferase: G6053_09985.
9. FMN => FAD. ATP + FMN <=> Diphosphate + FAD (R00161, EC 2.7.7.2). Catalysed by riboflavin kinase / FMN adenylyltransferase: G6053_09985.

[Further reactions]
- FMN => Riboflavin. FMN + H2O <=> Riboflavin + Orthophosphate (R00548, EC 3.1.3.102, 3.1.3.2). Catalysed by tartrate-resistant acid phosphatase type 5: G6053_15465; FMN hydrolase / 5-amino-6-(5-phospho-D-ribitylamino)uracil phosphatase: G6053_20010.
- Dimethylallyl phosphate + Reduced FMN => Prenylated FMNH2. Dimethylallyl phosphate + Reduced FMN <=> Prenylated FMNH2 + Orthophosphate (R11225, EC 2.5.1.129). Catalysed by flavin prenyltransferase: G6053_09740.
- Prenol => Dimethylallyl phosphate. Prenol + ATP <=> Dimethylallyl phosphate + ADP (R12897, EC 2.7.1.-). Catalysed by hydroxyethylthiazole kinase: thiM (G6053_09215).

[Modules complete in this genome]
- Riboflavin biosynthesis, plants and bacteria, GTP => riboflavin/FMN/FAD (M00125)
